# Alanine, aspartate and glutamate metabolism - Paraburkholderia acidisoli
KEGG pathway pacs00250
Organism: Paraburkholderia acidisoli (Prokaryotes > Bacteria > Betaproteobacteria > Paraburkholderia)
Derived from the reference map by orthology, which does not show that the pathway is active here.
Class: Metabolism > Amino acid metabolism

[GABA (gamma-Aminobutyrate) shunt (module M00027, partly present)]
1. L-Glutamate => 4-Aminobutanoate. Reaction R00261. No gene is listed for this step.
2. 4-Aminobutanoate <=> Succinate semialdehyde. 4-Aminobutanoate + 2-Oxoglutarate <=> Succinate semialdehyde + L-Glutamate (R01648, EC 2.6.1.19). Catalysed by 4-aminobutyrate aminotransferase: gabT (FAZ98_19630).
3. Succinate semialdehyde => Succinate. Succinate semialdehyde + NAD+ + H2O <=> Succinate + NADH + H+ (R00713, EC 1.2.1.16, 1.2.1.24). Catalysed by succinate-semialdehyde dehydrogenase / glutarate-semialdehyde dehydrogenase: FAZ98_14850, FAZ98_16640, gabD (FAZ98_19625), gabD (FAZ98_23355), FAZ98_23560, FAZ98_27945, FAZ98_28960, FAZ98_33340, FAZ98_33450, FAZ98_33735; succinate-semialdehyde dehydrogenase: FAZ98_14755. Alternatively: Succinate semialdehyde + NADP+ + H2O <=> Succinate + NADPH + H+ (R00714, EC 1.2.1.16, 1.2.1.79). Catalysed by succinate-semialdehyde dehydrogenase / glutarate-semialdehyde dehydrogenase: FAZ98_14850, FAZ98_16640, gabD, FAZ98_23560, FAZ98_27945, FAZ98_28960, FAZ98_33340, FAZ98_33450, FAZ98_33735; succinate-semialdehyde dehydrogenase: FAZ98_14755.

[Further reactions]
L-Glutamate <=> Ammonia + 2-Oxoglutarate. L-Glutamate + NAD+ + H2O <=> 2-Oxoglutarate + Ammonia + NADH + H+ (R00243, EC 1.4.1.3). Catalysed by glutamate dehydrogenase (NAD(P)+): FAZ98_01920.
L-Glutamate <=> Ammonia + 2-Oxoglutarate. L-Glutamate + NADP+ + H2O <=> 2-Oxoglutarate + Ammonia + NADPH + H+ (R00248, EC 1.4.1.13, 1.4.1.3). Catalysed by glutamate dehydrogenase (NAD(P)+): FAZ98_01920; glutamate synthase (NADPH) large chain: FAZ98_12680; glutamate synthase (NADPH) small chain: gltD (FAZ98_12675).
L-Glutamine + 2-Oxoglutarate => L-Glutamate. 2 L-Glutamate + NADP+ <=> L-Glutamine + 2-Oxoglutarate + NADPH + H+ (R00114, EC 1.4.1.13). Catalysed by glutamate synthase (NADPH) large chain: FAZ98_12680; glutamate synthase (NADPH) small chain: gltD.
L-Glutamate => L-Glutamine. ATP + L-Glutamate + Ammonia <=> ADP + Orthophosphate + L-Glutamine (R00253, EC 6.3.1.2). Catalysed by glutamine synthetase: glnA (FAZ98_05390), FAZ98_19180.
L-Glutamine => Ammonia + L-Glutamate. L-Glutamine + H2O <=> L-Glutamate + Ammonia (R00256, EC 3.5.1.2, 6.3.5.5). Catalysed by glutaminase: FAZ98_16525; carbamoyl-phosphate synthase large subunit: carB (FAZ98_09060); carbamoyl-phosphate synthase small subunit: carA (FAZ98_09065).
L-Glutamine => Carbamoyl phosphate. 2 ATP + L-Glutamine + HCO3- + H2O <=> 2 ADP + Orthophosphate + L-Glutamate + Carbamoyl phosphate (R00575, EC 6.3.5.5). Catalysed by carbamoyl-phosphate synthase large subunit: carB; carbamoyl-phosphate synthase small subunit: carA.
L-Glutamine => D-Glucosamine 6-phosphate. L-Glutamine + D-Fructose 6-phosphate <=> L-Glutamate + D-Glucosamine 6-phosphate (R00768, EC 2.6.1.16). Catalysed by glutamine---fructose-6-phosphate transaminase (isomerizing): FAZ98_01310, glmS (FAZ98_13235).
L-Glutamine => 5-Phosphoribosylamine. 5-Phosphoribosylamine + Diphosphate + L-Glutamate <=> L-Glutamine + 5-Phospho-alpha-D-ribose 1-diphosphate + H2O (R01072, EC 2.4.2.14). Catalysed by amidophosphoribosyltransferase: purF (FAZ98_18015).
(S)-1-Pyrroline-5-carboxylate <=> L-Glutamate. (S)-1-Pyrroline-5-carboxylate + NAD+ + 2 H2O <=> L-Glutamate + NADH + H+ (R00707, EC 1.2.1.88). Catalysed by 1-pyrroline-5-carboxylate dehydrogenase: pruA (FAZ98_33775); RHH-type transcriptional regulator, proline utilization regulon repressor / proline dehydrogenase / delta 1-pyrroline-5-carboxylate dehydrogenase: putA (FAZ98_13900).
(S)-1-Pyrroline-5-carboxylate <=> L-Glutamate. (S)-1-Pyrroline-5-carboxylate + NADP+ + 2 H2O <=> L-Glutamate + NADPH + H+ (R00708, EC 1.2.1.88). Catalysed by 1-pyrroline-5-carboxylate dehydrogenase: pruA; RHH-type transcriptional regulator, proline utilization regulon repressor / proline dehydrogenase / delta 1-pyrroline-5-carboxylate dehydrogenase: putA.
L-Alanine <=> Pyruvate. L-Alanine + 2-Oxoglutarate <=> Pyruvate + L-Glutamate (R00258, EC 2.6.1.2). Catalysed by alanine-synthesizing transaminase: FAZ98_07530.
L-Alanine => Pyruvate. L-Alanine + Glyoxylate <=> Pyruvate + Glycine (R00369, EC 2.6.1.44). Catalysed by alanine-glyoxylate transaminase / serine-glyoxylate transaminase / serine-pyruvate transaminase: FAZ98_17115.
L-Aspartate <=> Oxaloacetate. L-Aspartate + 2-Oxoglutarate <=> Oxaloacetate + L-Glutamate (R00355, EC 2.6.1.1). Catalysed by aspartate aminotransferase: FAZ98_29570.
L-Aspartate => Oxaloacetate. L-Aspartate + H2O + Oxygen <=> Oxaloacetate + Ammonia + Hydrogen peroxide (R00357, EC 1.4.3.16). Catalysed by L-aspartate oxidase: nadB (FAZ98_10610).
L-Aspartate => L-Alanine. L-Aspartate <=> L-Alanine + CO2 (R00397, EC 4.1.1.12). Catalysed by aspartate 4-decarboxylase: FAZ98_02735.
L-Asparagine => L-Aspartate. L-Asparagine + H2O <=> L-Aspartate + Ammonia (R00485, EC 3.5.1.1). Catalysed by L-asparaginase: FAZ98_07675, FAZ98_23220.
L-Aspartate => Fumarate. L-Aspartate <=> Fumarate + Ammonia (R00490, EC 4.3.1.1). Catalysed by aspartate ammonia-lyase: FAZ98_27975.
L-Aspartate <=> D-Aspartate (R00491, EC 5.1.1.13). Catalysed by aspartate racemase: FAZ98_21330, FAZ98_23840.
L-Aspartate => N6-(1,2-Dicarboxyethyl)-AMP. GTP + IMP + L-Aspartate <=> GDP + Orthophosphate + N6-(1,2-Dicarboxyethyl)-AMP (R01135, EC 6.3.4.4). Catalysed by adenylosuccinate synthase: FAZ98_05785, FAZ98_16435.
N6-(1,2-Dicarboxyethyl)-AMP => Fumarate. N6-(1,2-Dicarboxyethyl)-AMP <=> Fumarate + AMP (R01083, EC 4.3.2.2). Catalysed by adenylosuccinate lyase: purB (FAZ98_01905).
L-Aspartate => N-Carbamoyl-L-aspartate. Carbamoyl phosphate + L-Aspartate <=> Orthophosphate + N-Carbamoyl-L-aspartate (R01397, EC 2.1.3.2). Catalysed by aspartate carbamoyltransferase catalytic subunit: FAZ98_03000, FAZ98_20245.
L-Aspartate => N-(L-Arginino)succinate. ATP + L-Citrulline + L-Aspartate <=> AMP + Diphosphate + N-(L-Arginino)succinate (R01954, EC 6.3.4.5). Catalysed by argininosuccinate synthase: argG (FAZ98_24940).
N-(L-Arginino)succinate => Fumarate. N-(L-Arginino)succinate <=> Fumarate + L-Arginine (R01086, EC 4.3.2.1). Catalysed by argininosuccinate lyase: argH (FAZ98_03580).

[Compounds on the reference map, across all species]
Ammonia; Pyruvate; L-Glutamate; 2-Oxoglutarate; Oxaloacetate; L-Alanine; Succinate; L-Aspartate; L-Glutamine; Fumarate; L-Asparagine; Citrate; Carbamoyl phosphate; Succinate semialdehyde; 4-Aminobutanoate; D-Glucosamine 6-phosphate; D-Aspartate; N-Carbamoyl-L-aspartate; 2-Oxoglutaramate; N-Acetyl-L-aspartate; 2-Oxosuccinamate; 5-Phosphoribosylamine; N-(L-Arginino)succinate; N6-(1,2-Dicarboxyethyl)-AMP; (S)-1-Pyrroline-5-carboxylate; N-Acetylaspartylglutamate; beta-Citryl-L-glutamate; N-Acetylaspartylglutamylglutamate

[Related pathways]
Glycolysis / Gluconeogenesis; Citrate cycle (TCA cycle); Arginine biosynthesis; Purine metabolism; Pyrimidine metabolism; Glycine, serine and threonine metabolism; Monobactam biosynthesis; Lysine biosynthesis; Arginine and proline metabolism; Histidine metabolism; beta-Alanine metabolism; Cyanoamino acid metabolism; D-Amino acid metabolism; Glutathione metabolism; Amino sugar and nucleotide sugar metabolism; Pyruvate metabolism; Glyoxylate and dicarboxylate metabolism; Butanoate metabolism; C5-Branched dibasic acid metabolism; Nicotinate and nicotinamide metabolism; Pantothenate and CoA biosynthesis; Porphyrin metabolism; Nitrogen metabolism
